ecModel_batch_curated (Yeast-Species-GEMs, ec_Komagataella_pastoris_GEM): Lysine biosynthesis
Organism: Komagataella pastoris
25 reactions and 15 genes.

- 2-oxoglutarate + acetyl-CoA + H2O → CoA + H+ + homocitrate in the nucleus. homocitrate synthase (EC 2.3.3.14), encoded by LYS21 or LYS20.
- 2-oxoglutarate + acetyl-CoA + H2O → CoA + H+ + homocitrate in the mitochondrion. homocitrate synthase (EC 2.3.3.14), encoded by LYS21 or LYS20.
- homocitrate [mitochondrion] + 0.00011111 prot_C4R8Y9 [cytoplasm] → but-1-ene-1,2,4-tricarboxylic acid [mitochondrion] + H2O [mitochondrion]. 2-methylcitrate dehydratase (No1), encoded by LYS4.
- but-1-ene-1,2,4-tricarboxylic acid + H2O → pmet_r_0542 in the mitochondrion. homoacontinate hydratase (arm), encoded by ACO2 or LYS4.
- pmet_r_0542 [mitochondrion] + 0.00037037 prot_C4QV90 [cytoplasm] → homoisocitrate [mitochondrion]. homoacontinate hydratase (No1), encoded by ACO2.
- homoisocitrate + NAD → 2-oxoadipic acid + CO2 + H+ + NADH in the mitochondrion. homoisocitrate dehydrogenase (EC 1.1.1.87), encoded by LYS12.
- homoisocitrate → pmet_r_0542_REV in the mitochondrion. homoacontinate hydratase (reversible) (arm), encoded by ACO2 or LYS4.
- 6.3131e-11 prot_C4QV90 [cytoplasm] + pmet_r_0542_REV [mitochondrion] → but-1-ene-1,2,4-tricarboxylic acid [mitochondrion] + H2O [mitochondrion]. homoacontinate hydratase (reversible) (No1), encoded by ACO2.
- but-1-ene-1,2,4-tricarboxylic acid [mitochondrion] + H2O [mitochondrion] + 0.00011111 prot_C4R8Y9 [cytoplasm] → homocitrate [mitochondrion]. 2-methylcitrate dehydratase (reversible) (No1), encoded by LYS4.
- 0.00011111 prot_C4R8Y9 [cytoplasm] + pmet_r_0542_REV [mitochondrion] → but-1-ene-1,2,4-tricarboxylic acid [mitochondrion] + H2O [mitochondrion]. homoacontinate hydratase (reversible) (No2), encoded by LYS4.
- 0.00011111 prot_C4R8Y9 [cytoplasm] + pmet_r_0542 [mitochondrion] → homoisocitrate [mitochondrion]. homoacontinate hydratase (No2), encoded by LYS4.
- ATP + L-aspartate + 1.1338e-06 prot_C4R700 → 4-phospho-L-aspartate + ADP in the cytoplasm. aspartate kinase (No1), encoded by HOM3.
- 4-phospho-L-aspartate + H+ + NADPH → L-aspartate 4-semialdehyde + NADP(+) + phosphate in the cytoplasm. aspartate-semialdehyde dehydrogenase (EC 1.2.1.11), encoded by HOM2.
- H+ + L-aspartate 4-semialdehyde + NADH + 1.2302e-05 prot_C4QXA7 → L-homoserine + NAD in the cytoplasm. homoserine dehydrogenase (NADH) (No1), encoded by HOM6.
- H+ + L-aspartate 4-semialdehyde + NADPH + 1.2302e-05 prot_C4QXA7 → L-homoserine + NADP(+) in the cytoplasm. homoserine dehydrogenase (NADP) (No1), encoded by HOM6.
- 2-oxoadipic acid + L-glutamate → 2-oxoglutarate + L-2-aminoadipate in the cytoplasm. 2-aminoadipate transaminase (EC 2.6.1.39, 2.6.1.57, 2.6.1.7), encoded by YER152C or ARO8 or BNA3.
- 2-oxoglutarate + L-phenylalanine → keto-phenylpyruvate + L-glutamate in the cytoplasm. phenylalanine transaminase (EC 2.6.1.39, 2.6.1.57), encoded by ARO8.
- keto-phenylpyruvate + L-glutamate → 2-oxoglutarate + L-phenylalanine in the cytoplasm. phenylalanine transaminase (reversible) (EC 2.6.1.39, 2.6.1.57), encoded by ARO8.
- 2-oxoglutarate + L-tryptophan → indole-3-pyruvate + L-glutamate in the cytoplasm. tryptophan transaminase (EC 2.6.1.39, 2.6.1.57), encoded by ARO8.
- H+ + L-allysine + L-glutamate + NADPH → H2O + L-saccharopine + NADP(+) in the cytoplasm. saccharopine dehydrogenase (NADP, L-glutamate forming) (EC 1.5.1.10), encoded by LYS9.
- H2O + L-saccharopine + NAD + 1.4775e-05 prot_C4QX51 → 2-oxoglutarate + H+ + L-lysine + NADH in the cytoplasm. saccharopine dehydrogenase (NAD, L-lysine forming) (No1), encoded by LYS1.
- 2-oxoglutarate + L-2-aminoadipate → 2-oxoadipic acid + L-glutamate in the cytoplasm. 2-aminoadipate transaminase (reversible) (EC 2.6.1.39, 2.6.1.57, 2.6.1.7), encoded by YER152C or ARO8 or BNA3.
- 3-(4-hydroxyphenyl)pyruvate + L-glutamate → 2-oxoglutarate + L-tyrosine in the cytoplasm. tyrosine transaminase (EC 2.6.1.39, 2.6.1.57), encoded by ARO8.
- 2-oxoglutarate + L-tyrosine → 3-(4-hydroxyphenyl)pyruvate + L-glutamate in the cytoplasm. tyrosine transaminase (reversible) (EC 2.6.1.39, 2.6.1.57), encoded by ARO8.
- ATP + H+ + L-2-aminoadipate + NADPH → AMP + diphosphate + L-allysine + NADP(+) in the cytoplasm. L-aminoadipate-semialdehyde dehydrogenase (NADPH) (EC 1.2.1.31, 1.2.1.95, 2.7.8.7), encoded by LYS2 and LYS5.